# Monobactam biosynthesis - Paenibacillus pabuli
KEGG pathway ppab00261
Organism: Paenibacillus pabuli (Prokaryotes > Bacteria > Bacilli > Paenibacillus)
Genes are placed on KEGG's reference pathway by orthology. The organism may not use every step.
Class: Metabolism > Biosynthesis of other secondary metabolites

## Reactions
* L-4-Hydroxyphenylglycine + L-Arginine + L-Serine => Nocardicin G. 5 ATP + 3 L-4-Hydroxyphenylglycine + L-Arginine + L-Serine + H2O <=> 5 AMP + 5 Diphosphate + Nocardicin G + L-4-Hydroxyphenylglycyl-L-arginine (R10880). Catalysed by MbtH protein: KET34_33255.
* L-Aspartate => 4-Phospho-L-aspartate. ATP + L-Aspartate <=> ADP + 4-Phospho-L-aspartate (R00480, EC 2.7.2.4). Catalysed by aspartate kinase: KET34_22955, dapG (KET34_12905).
* Sulfate => Adenylyl sulfate. ATP + Sulfate <=> Diphosphate + Adenylyl sulfate (R00529, EC 2.7.7.4). Catalysed by bifunctional enzyme CysN/CysC: KET34_04230; sulfate adenylyltransferase subunit 2: cysD (KET34_04225).
* Pyruvate + L-Aspartate 4-semialdehyde => (2S,4S)-4-Hydroxy-2,3,4,5-tetrahydrodipicolinate. L-Aspartate 4-semialdehyde + Pyruvate <=> (2S,4S)-4-Hydroxy-2,3,4,5-tetrahydrodipicolinate + H2O (R10147, EC 4.3.3.7). Catalysed by 4-hydroxy-tetrahydrodipicolinate synthase: dapA (KET34_12910), dapA (KET34_20390).
* (2S,4S)-4-Hydroxy-2,3,4,5-tetrahydrodipicolinate => 2,3,4,5-Tetrahydrodipicolinate. 2,3,4,5-Tetrahydrodipicolinate + NAD+ + H2O <=> (2S,4S)-4-Hydroxy-2,3,4,5-tetrahydrodipicolinate + NADH + H+ (R04198, EC 1.17.1.8). Catalysed by 4-hydroxy-tetrahydrodipicolinate reductase: KET34_22015.
* (2S,4S)-4-Hydroxy-2,3,4,5-tetrahydrodipicolinate => 2,3,4,5-Tetrahydrodipicolinate. 2,3,4,5-Tetrahydrodipicolinate + NADP+ + H2O <=> (2S,4S)-4-Hydroxy-2,3,4,5-tetrahydrodipicolinate + NADPH + H+ (R04199, EC 1.17.1.8). Catalysed by 4-hydroxy-tetrahydrodipicolinate reductase: KET34_22015.

## Other genes on the map
* asd (KET34_15050): aspartate-semialdehyde dehydrogenase [K00133; EC 1.2.1.11]
